Vesicle trafficking > post-Golgi trafficking > coat protein recruiting > ARF-GTPase guanyl-nucleotide exchange > ARF-GEF factor (GBF)
Glycine max, MapMan bin assignment (PLAZA 5.0)

Identifier: 22.3.2.2.1
Parent bin: Vesicle trafficking > post-Golgi trafficking > coat protein recruiting > ARF-GTPase guanyl-nucleotide exchange

Genes assigned to this bin (7):
- LOC100780239 (ARF guanine-nucleotide exchange factor GNOM)
- LOC100784083 (ARF guanine-nucleotide exchange factor GNOM)
- LOC100789153 (ARF guanine-nucleotide exchange factor GNOM)
- LOC100789674 (ARF guanine-nucleotide exchange factor GNOM)
- LOC100802024 (ARF guanine-nucleotide exchange factor GNOM)
- LOC100811766 (ARF guanine-nucleotide exchange factor GNOM)
- LOC100818318 (ARF guanine-nucleotide exchange factor GNL2)
